(S)-allantoin degradation in Amycolatopsis albispora

Class: Nitrogen metabolism. Proteins placed by automatic annotation (unreviewed entries).

Sub-pathway: (S)-ureidoglycolate from allantoate (aminidohydrolase route)
Step 1 of 1: allantoicase (EC 3.5.3.4). Genes: alc (A4R43_18545, A0A344LKN7)
  allantoate + H2O = (S)-ureidoglycolate + urea [RHEA:11016]
